Organism: Cardamine hirsuta
Source: MapMan bin assignment (PLAZA 5.0)

Core components (9):
CARHR006460, CARHR153710, CARHR195490, CARHR215110, CARHR124050, CARHR201690, CARHR178920, CARHR179020, CARHR003100

Associated factors (16):
CARHR253190, CARHR228220, CARHR192300, CARHR187160, CARHR014960, CARHR207630, CARHR239910, CARHR228970, CARHR153750, CARHR253170, CARHR207660, CARHR247650, CARHR145010, CARHR253230, CARHR085760, CARHR123910

MapMan bin: Chromatin organisation > post-translational histone modification > PRC1 bifunctional histone ubiquitination and methylation reader complex
Identifier: 12.3.6
Parent bin: Chromatin organisation > post-translational histone modification
Child terms with annotated genes: Chromatin organisation > post-translational histone modification > PRC1 bifunctional histone ubiquitination and methylation reader complex > core components (9); Chromatin organisation > post-translational histone modification > PRC1 bifunctional histone ubiquitination and methylation reader complex > associated factors (16)
